Pathway: Autophagy - animal - Harpegnathos saltator (Jerdon's jumping ant)
KEGG pathway hst04140
Organism: Harpegnathos saltator (Jerdon's jumping ant) (Eukaryotes > Animals > Insects > Hymenoptera)
Genes are placed on KEGG's reference pathway by orthology. The organism may not use every step.
Class: Cellular Processes > Transport and catabolism

Interactions and regulation (reference wiring, genes placed by orthology)
  Key: -> activation, -| inhibition, => induced expression, =| repressed expression, --- binding, -+- dissociation, ..> indirect effect, -/- lost interaction, ... state change.
  ILP-2 -> chico
  ILP-2 -> Ras85D group (Ras85D, Ras64B, 105192124 [KRAS], 105181630 [MRAS]) (indirect effect)
  chico -> Pi3K92E/Pi3K21B
  Pi3K92E/Pi3K21B -> Phosphatidylinositol-3,4,5-trisphosphate (phosphorylation)
  Phosphatidylinositol-3,4,5-trisphosphate -> Pdk1
  Pdk1 -> Akt (phosphorylation)
  Akt -| the complex of gig + Tsc1 (phosphorylation)
  the complex of gig + Tsc1 -| Rheb
  Rheb -> the complex of raptor + Tor + PRAS40 + Lst8
  the complex of raptor + Tor + PRAS40 + Lst8 -> Tap42; 105183060 [RPS6KB]/105183194 [RPS6KB]
  the complex of raptor + Tor + PRAS40 + Lst8 -| Atg1; Atg13 (phosphorylation)
  105183060 [RPS6KB]/105183194 [RPS6KB] -| chico (indirect effect)
  Tap42 -> mts
  mts -| Atg1 (dephosphorylation)
  Atg1 -> Atg2; Atg17; Atg13; Atg6; 105187538 [AMBRA1] (phosphorylation)
  Atg1 -> Atg14
  Atg1 --- Atg101
  Atg13 -> Atg9; Atg14; 105182019 [VMP1]
  Atg13 --- Atg17; Atg101
  Atg17 -> Atg16
  105182019 [VMP1] -> Atg6
  Atg6 -> Pi3K59F
  Pi3K59F -> 1-Phosphatidyl-D-myo-inositol (phosphorylation)
  Atg14 --- Atg6
  Atg2 --- Atg18a/105185548 [WDR45]/105182396 [WDR45]
  Atg18a/105185548 [WDR45]/105182396 [WDR45] -> Atg16
  105187538 [AMBRA1] -> Atg6 (phosphorylation)
  105187538 [AMBRA1] -> 105190721 [TRAF6]
  105190721 [TRAF6] -> Atg1 (ubiquitination)
  Ras85D group -> Pdk1 (indirect effect)
  Pten -| Phosphatidylinositol-3,4,5-trisphosphate (dephosphorylation)
  Dsor1 -> rl (phosphorylation)
  rl -> the complex of gig + Tsc1 (phosphorylation)
  Rab8/105191063 [RAB39B] --- GDP
  Rab8/105191063 [RAB39B] --- GTP
  Rab8/105191063 [RAB39B] -> ref(2)P
  sima -> BNIP3 (indirect effect)
  BNIP3 -| Rheb; 105183539 [BCL2L1]
  105183539 [BCL2L1] -| Atg6
  the complex of RagA-B + RagC-D -> the complex of raptor + Tor + PRAS40 + Lst8
  Lst8 --- Tor
  Lkb1 -> AMPKalpha (phosphorylation)
  AMPKalpha -> the complex of gig + Tsc1 (phosphorylation)
  AMPKalpha -| raptor (phosphorylation)
  raptor --- Tor
  105189488 [CAMKK2] -> AMPKalpha (phosphorylation)
  105187438 [MAP3K7] -> AMPKalpha (phosphorylation)
  Pka-C1/105187873 [PKA] -| AMPKalpha; Atg1; Atg13; Atg8a/112589461 [MAP1LC] (phosphorylation)
  Pka-C1/105187873 [PKA] -> PRAS40 (phosphorylation)
  PRAS40 -| Tor; raptor
  105190557 [ITPR1] -| Atg6
  TP53INP -> 105182019 [VMP1]; Atg8a/112589461 [MAP1LC]
  Syx17 -> Atg14
  105181674 [SUPT20H] -> Atg9
  EndoB -> Uvrag; Atg9
  Uvrag -| Atg14 (indirect effect)
  Uvrag -> Rubicon; Atg6
  Rubicon -| Pi3K59F (indirect effect)
  Ire1 -> bsk (indirect effect)
  bsk -| 105183539 [BCL2L1] (phosphorylation)
  Gcn2 -> eIF2alpha (phosphorylation)
  105186235 [DAPK] -> Atg6 (phosphorylation)
  105191035 [HMGB1] -> Atg6
  Vps15 -> Pi3K59F
  105187983 [MTMR3_4] -| 1-Phosphatidyl-1D-myo-inositol 3-phosphate (dephosphorylation)
  1-Phosphatidyl-1D-myo-inositol 3-phosphate -> Atg18a/105185548 [WDR45]/105182396 [WDR45]; 105191546 [ZFYVE1]
  EDTP -| 1-Phosphatidyl-1D-myo-inositol 3-phosphate (dephosphorylation)
  Atg7 -> Atg8a/112589461 [MAP1LC]
  Atg16 --- Atg5
  the complex of Atg5 + Atg16 -> Atg3
  the complex of Atg5 + Atg16 -> Atg8a/112589461 [MAP1LC] (indirect effect)
  Atg3 -> Atg8a/112589461 [MAP1LC]
  Atg4b/Atg4a -> Atg8a/112589461 [MAP1LC]
  Phosphatidylethanolamine --- Atg8a/112589461 [MAP1LC]
  Atg8a/112589461 [MAP1LC] --- ref(2)P/bchs
  ref(2)P/bchs --- RpS27A group (RpS27A, 105182236 [RP-L40e], 105190878 [UBB_C], Ubi-p63E)
  Syx17 --- Snap29
  Ykt6 --- Snap29
  Snap29 --- Syx7
  Atg8a/112589461 [MAP1LC] --- Epg5; Plekhm1; Vps11 group (Vps11, Vps16A, dor, car, Vps39, lt); Bruce; Grasp65
  Epg5 --- Rab7
  Grasp65 --- Lamp1
  Vps11 group --- Rab7
  Plekhm1 --- Rab7

Genes
  ILP-2 (105188195): LIRP [K04526]
  chico (105180459): mucin-5AC isoform X1 [K16172]
  Pi3K92E (105189236): phosphatidylinositol 4,5-bisphosphate 3-kinase catalytic subunit delta isoform [K00922; EC 2.7.1.153]
  Pi3K21B (105192434): phosphatidylinositol 3-kinase regulatory subunit alpha isoform X2 [K02649]
  Pdk1 (105186906): 3-phosphoinositide-dependent protein kinase 1 isoform X7 [K06276; EC 2.7.11.1]
  Akt (105182849): RAC-gamma serine/threonine-protein kinase [K04456; EC 2.7.11.1]
  Pten (105192370): phosphatidylinositol 3,4,5-trisphosphate 3-phosphatase and dual-specificity protein phosphatase PTEN isoform X5 [K01110; EC 3.1.3.16, 3.1.3.48, 3.1.3.67]
  Ras85D (105190571): ras-like protein 1 [K07827]
  105192124: ras-like protein 1 [K07827]
  105181630: ras-related protein M-Ras [K07831]
  Ras64B (105188390): ras-like protein 2 isoform X1 [K07830]
  Dsor1 (105189689): dual specificity mitogen-activated protein kinase kinase dSOR1 isoform X1 [K04368; EC 2.7.12.2]
  rl (105188452): mitogen-activated protein kinase 1 [K04371; EC 2.7.11.24]
  sima (105191165): uncharacterized protein LOC105191165 isoform X1 [K08268]
  gig (105188190): tuberin [K07207]
  Tsc1 (105188459): hamartin [K07206]
  BNIP3 (105188959): BCL2/adenovirus E1B 19 kDa protein-interacting protein 3 [K15464]
  Rheb (105184632): GTP-binding protein Rheb homolog isoform X2 [K07208]
  raptor (105188175): regulatory-associated protein of mTOR isoform X2 [K07204]
  Tor (105190144): serine/threonine-protein kinase mTOR [K07203; EC 2.7.11.1]
  PRAS40 (105189811): uncharacterized protein LOC105189811 [K16184]
  Lst8 (105186157): target of rapamycin complex subunit lst8 [K08266]
  105183060: ribosomal protein S6 kinase beta-1 [K04688; EC 2.7.11.1]
  105183194: ribosomal protein S6 kinase beta-2 [K04688; EC 2.7.11.1]
  Tap42 (105188091): immunoglobulin-binding protein 1b [K17606]
  mts (105189916): serine/threonine-protein phosphatase 2A catalytic subunit alpha isoform [K04382; EC 3.1.3.16]
  Atg1 (105191916): serine/threonine-protein kinase ULK2 [K08269; EC 2.7.11.1]
  Atg13 (105185240): autophagy-related protein 13 homolog isoform X1 [K08331]
  Atg101 (105188932): autophagy-related protein 101 [K19730]
  Atg17 (105192376): RB1-inducible coiled-coil protein 1 isoform X2 [K17589]
  Atg2 (105181370): autophagy-related protein 2 homolog A [K17906]
  Atg18a (105180599): WD repeat domain phosphoinositide-interacting protein 2 isoform X6 [K17908]
  105185548: WD repeat domain phosphoinositide-interacting protein 3 isoform X1 [K22991]
  105182396: WD repeat domain phosphoinositide-interacting protein 4 [K22991]
  Atg9 (105188972): autophagy-related protein 9A isoform X1 [K17907]
  105181674: transcription factor SPT20 homolog [K21245]
  Rab8 (105192256): ras-related protein Rab-8A isoform X1 [K07901]
  105191063: ras-related protein Rab-39B [K07925]
  ref(2)P (105185193): sequestosome-1 isoform X1 [K14381]
  IKKepsilon (105187659): inhibitor of nuclear factor kappa-B kinase subunit epsilon [K05410; EC 2.7.11.10]
  Rab1 (105188112): ras-related protein Rab-1A [K07874]
  RagA-B (105189619): ras-related GTP-binding protein A [K16185]
  RagC-D (105183931): ras-related GTP-binding protein D isoform X1 [K16186]
  Lkb1 (105181660): serine/threonine-protein kinase STK11 [K07298; EC 2.7.11.1]
  AMPKalpha (105190214): 5'-AMP-activated protein kinase catalytic subunit alpha-2 [K07198; EC 2.7.11.31]
  105187873: cAMP-dependent protein kinase catalytic subunit-like [K04345; EC 2.7.11.11]
  Pka-C1 (105185095): cAMP-dependent protein kinase catalytic subunit [K04345; EC 2.7.11.11]
  bsk (105191959): stress-activated protein kinase JNK isoform X1 [K04440; EC 2.7.11.24]
  105183539: uncharacterized protein LOC105183539 [K04570]
  Atg6 (105182938): beclin-1-like protein isoform X1 [K08334]
  Vps15 (105180889): phosphoinositide 3-kinase regulatory subunit 4 isoform X1 [K08333; EC 2.7.11.1]
  Pi3K59F (105184260): phosphatidylinositol 3-kinase catalytic subunit type 3 isoform X1 [K00914; EC 2.7.1.137]
  Atg14 (105185132): beclin 1-associated autophagy-related key regulator [K17889]
  105187538: probable serine/threonine-protein kinase DDB_G0282963 isoform X1 [K17985]
  105190721: polyprenol reductase isoform X4 [K03175; EC 2.3.2.27]
  TP53INP (105182444): uncharacterized protein LOC105182444 [K21247]
  105182019: vacuole membrane protein 1 [K21248]
  Syx17 (105188990): syntaxin-17 isoform X1 [K08491]
  Uvrag (105192102): UV radiation resistance associated protein [K21249]
  EndoB (105189415): endophilin-B1 isoform X2 [K11248]
  Rubicon (105189284): run domain Beclin-1-interacting and cysteine-rich domain-containing protein [K19330]
  105189488: mitogen-activated protein kinase kinase kinase 3 [K07359; EC 2.7.11.17]
  105187438: mitogen-activated protein kinase kinase kinase 7 isoform X1 [K04427; EC 2.7.11.25]
  Ire1 (105191732): serine/threonine-protein kinase/endoribonuclease IRE1 isoform X1 [K08852; EC 2.7.11.1, 3.1.26.-]
  105190557: inositol 1,4,5-trisphosphate receptor isoform X6 [K04958]
  105186235: death-associated protein kinase 1 isoform X1 [K08803; EC 2.7.11.1]
  105191035: high mobility group protein DSP1 isoform X1 [K10802]
  Gcn2 (105187416): eIF-2-alpha kinase GCN2 [K16196; EC 2.7.11.1]
  eIF2alpha (105181654): eukaryotic translation initiation factor 2 subunit 1 [K03237]
  105187983: myotubularin-related protein 3 isoform X2 [K18082; EC 3.1.3.48, 3.1.3.64, 3.1.3.95]
  EDTP (105187884): myotubularin-related protein 14 [K18086; EC 3.1.3.64, 3.1.3.95]
  105191546: zinc finger FYVE domain-containing protein 1 [K17603]
  Atg5 (105186841): autophagy protein 5 [K08339]
  Atg16 (105188408): autophagy-related protein 16-1 isoform X1 [K17890]
  Atg7 (105189090): ubiquitin-like modifier-activating enzyme atg7 isoform X1 [K08337]
  Atg10 (105188842): ubiquitin-like-conjugating enzyme ATG10 isoform X2 [K17888]
  Atg3 (105189430): ubiquitin-like-conjugating enzyme ATG3 [K08343]
  Atg8a (105189537): gamma-aminobutyric acid receptor-associated protein [K08341]
  112589461: microtubule-associated proteins 1A/1B light chain 3A-like isoform X1 [K10435]
  Atg4b (105183563): cysteine protease ATG4D isoform X1 [K08342; EC 3.4.22.-]
  Atg4a (105186266): cysteine protease ATG4A isoform X1 [K08342; EC 3.4.22.-]
  bchs (105183091): WD repeat and FYVE domain-containing protein 3 isoform X1 [K22262]
  105182236: ubiquitin-60S ribosomal protein L40 [K02927]
  RpS27A (105185137): ubiquitin-40S ribosomal protein S27a [K02977]
  105190878: polyubiquitin-A [K08770]
  Ubi-p63E (105183026): polyubiquitin-A [K08770]
  Snap29 (105184073): synaptosomal-associated protein 29 [K08509]
  Ykt6 (105190787): synaptobrevin homolog YKT6 isoform X1 [K08516]
  Syx7 (105192158): syntaxin-7 isoform X1 [K08488]
  Epg5 (105185466): ectopic P granules protein 5 homolog isoform X1 [K23883]
  Plekhm1 (105186761): pleckstrin homology domain-containing family M member 1 [K23282]
  Vps11 (105183341): vacuolar protein sorting-associated protein 11 homolog [K20179]
  Vps16A (105192128): vacuolar protein sorting-associated protein 16 homolog [K20180]
  dor (105185921): vacuolar protein sorting-associated protein 18 homolog isoform X2 [K20181]
  car (105182233): vacuolar protein sorting-associated protein 33A isoform X1 [K20182]
  Vps39 (105186586): vam6/Vps39-like protein isoform X1 [K20183]
  lt (105182862): vacuolar protein sorting-associated protein 41 homolog isoform X1 [K20184]
  Bruce (105184209): baculoviral IAP repeat-containing protein 6 isoform X1 [K10586; EC 2.3.2.23]
  Grasp65 (105181061): Golgi reassembly-stacking protein 2 [K26797]
  Rab7 (105184304): ras-related protein rab7 [K07897; EC 3.6.5.2]
  Lamp1 (105188076): lysosome-associated membrane glycoprotein 1 [K06528]
  cathD (105184786): lysosomal aspartic protease [K01379; EC 3.4.23.5]
  CtsL1 (105191348): cathepsin L [K01365; EC 3.4.22.15]
